# Lipid metabolism > glycerolipid biosynthesis > phosphatidylethanolamine > mitochondrial phosphatidylserine decarboxylation pathway

Organism: Schrenkiella parvula
Source: MapMan bin assignment (PLAZA 5.0)

Lipid metabolism > glycerolipid biosynthesis > phosphatidylethanolamine > mitochondrial phosphatidylserine decarboxylation pathway > phosphatidylserine-transfer-dependent route (2):
Sp6g30910, Sp7g30850

Lipid metabolism > glycerolipid biosynthesis > phosphatidylethanolamine > mitochondrial phosphatidylserine decarboxylation pathway > membrane juxtaposition-dependent route (4):
Sp5g27250, Sp7g36200, Sp1g20030, Sp6g31350

Lipid metabolism > glycerolipid biosynthesis > phosphatidylethanolamine > mitochondrial phosphatidylserine decarboxylation pathway > phosphatidylserine decarboxylase (1):
Sp7g15340

Identifier: 5.2.4.3
Parent bin: Lipid metabolism > glycerolipid biosynthesis > phosphatidylethanolamine
Child terms with annotated genes: Lipid metabolism > glycerolipid biosynthesis > phosphatidylethanolamine > mitochondrial phosphatidylserine decarboxylation pathway > phosphatidylserine-transfer-dependent route (2); Lipid metabolism > glycerolipid biosynthesis > phosphatidylethanolamine > mitochondrial phosphatidylserine decarboxylation pathway > membrane juxtaposition-dependent route (4); Lipid metabolism > glycerolipid biosynthesis > phosphatidylethanolamine > mitochondrial phosphatidylserine decarboxylation pathway > phosphatidylserine decarboxylase (1)
